Polypeptide chain elongation in Actinopolyspora lacussalsi subsp. righensis

Class: Protein biosynthesis. Proteins placed by automatic annotation (unreviewed entries).

Other members. Genes: efp (SAMN04487904_11616, A0A1I7CA05)
